Pathway: Methane metabolism - Jeotgalibaca dankookensis
KEGG pathway jda00680
Organism: Jeotgalibaca dankookensis (Prokaryotes > Bacteria > Bacilli > Jeotgalibaca)
Derived from the reference map by orthology, which does not show that the pathway is active here.
Class: Metabolism > Energy metabolism

Reactions:
Glycine => L-Serine. 5,10-Methylenetetrahydrofolate + Glycine + H2O <=> Tetrahydrofolate + L-Serine (R00945, EC 2.1.2.1). Catalysed by glycine hydroxymethyltransferase: glyA (BW727_101104).
2-Phospho-D-glycerate <=> Phosphoenolpyruvate. 2-Phospho-D-glycerate <=> Phosphoenolpyruvate + H2O (R00658, EC 4.2.1.11). Catalysed by enolase 1/2/3: eno (BW727_101083).
Acetate <=> Acetyl phosphate. ATP + Acetate <=> ADP + Acetyl phosphate (R00315, EC 2.7.2.1). Catalysed by acetate kinase: ackA (BW727_100480).
Acetyl phosphate <=> Acetyl-CoA. Acetyl-CoA + Orthophosphate <=> CoA + Acetyl phosphate (R00230, EC 2.3.1.8). Catalysed by phosphate acetyltransferase: pta_1 (BW727_101283).
D-Fructose 1,6-bisphosphate => D-Fructose 6-phosphate. D-Fructose 1,6-bisphosphate + H2O <=> D-Fructose 6-phosphate + Orthophosphate (R00762, EC 3.1.3.11). Catalysed by fructose-1,6-bisphosphatase III: fbp (BW727_101078).
D-Fructose 6-phosphate => D-Fructose 1,6-bisphosphate. ATP + D-Fructose 6-phosphate <=> ADP + D-Fructose 1,6-bisphosphate (R00756, EC 2.7.1.11). Catalysed by 6-phosphofructokinase 1: pfkA (BW727_100636).
L-Serine => 5,10-Methylenetetrahydromethanopterin. L-Serine + 5,6,7,8-Tetrahydromethanopterin <=> 5,10-Methylenetetrahydromethanopterin + Glycine + H2O (R09099, EC 2.1.2.1). Catalysed by glycine hydroxymethyltransferase: glyA.
2-Phospho-D-glycerate <=> 3-Phospho-D-glycerate (R01518, EC 5.4.2.12). Catalysed by 2,3-bisphosphoglycerate-independent phosphoglycerate mutase: gpmI (BW727_101084).
S-(Hydroxymethyl)glutathione => S-Formylglutathione. S-(Hydroxymethyl)glutathione + NAD+ <=> S-Formylglutathione + NADH + H+ (R06983, EC 1.1.1.284). Catalysed by S-(hydroxymethyl)glutathione dehydrogenase / alcohol dehydrogenase: frmA (BW727_101169).
S-Formylglutathione => Formate. S-Formylglutathione + H2O <=> Formate + Glutathione (R00527, EC 3.1.2.12). Catalysed by S-formylglutathione hydrolase: BW727_101168.
